# Lysosome - Manduca sexta (tobacco hornworm)
KEGG pathway msex04142
Organism: Manduca sexta (tobacco hornworm) (Eukaryotes > Animals > Insects > Lepidoptera)
Projected from a reference pathway through KEGG orthologs, so not all of it need apply to this organism.
Class: Cellular Processes > Transport and catabolism

Lysosomes are membrane-delimited organelles in animal cells serving as the cell's main digestive compartment to which all sorts of macromolecules are delivered for degradation. They contain more than 40 hydrolases in an acidic environment (pH of about 5). After synthesis in the ER, lysosomal enzymes are decorated with mannose-6-phosphate residues, which are recognized by mannose-6-phosphate receptors in the trans-Golgi network. They are packaged into clathrin-coated vesicles and are transported to late endosomes. Substances for digestion are acquired by the lysosomes via a series of processes including endocytosis, phagocytosis, and autophagy.

Genes
115448524: V-type proton ATPase 116 kDa subunit a1 [K02154]
115448530: V-type proton ATPase 116 kDa subunit a1 [K02154]
119193005: V-type proton ATPase 116 kDa subunit a1-like [K02154]
115453177: V-type proton ATPase 116 kDa subunit a1 isoform X1 [K02154]
115445738: V-type proton ATPase 116 kDa subunit a1 isoform X1 [K02154]
Vha100-2 (115446878): V-type proton ATPase 116 kDa subunit a1 [K02154]
VhaAC39-1 (115449396): V-type proton ATPase subunit d [K02146]
VhaSFD (115455795): V-type proton ATPase subunit H isoform X1 [K02144]
VhaAC45 (115449315): LOW QUALITY PROTEIN: V-type proton ATPase subunit S1 [K03662]
115449314: uncharacterized protein LOC115449314 [K03662]
119193396: V-type proton ATPase subunit S1-like [K03662]
VATPc (115441985): V-type proton ATPase 16 kDa proteolipid subunit [K02155]
VhaPPA1-1 (115453857): V-type proton ATPase 21 kDa proteolipid subunit [K03661]
Rbcn-3A (115440112): dmX-like protein 2 isoform X1 [K24155]
Rbcn-3B (115440305): WD repeat-containing protein 7 isoform X1 [K24738]
mtd (115445541): oxidation resistance protein 1 isoform X1 [K25442]
119192554: cathepsin B-like [K01363; EC 3.4.22.1]
CtsB (115440409): cathepsin B [K01363; EC 3.4.22.1]
115441274: cathepsin B-like [K01363; EC 3.4.22.1]
115455983: cathepsin B-like [K01363; EC 3.4.22.1]
115455971: cathepsin B [K01363; EC 3.4.22.1]
115455975: cathepsin B [K01363; EC 3.4.22.1]
119190012: cathepsin B-like [K01363; EC 3.4.22.1]
CatD (115450033): lysosomal aspartic protease [K01379; EC 3.4.23.5]
119189808: lysosomal aspartic protease-like [K01379; EC 3.4.23.5]
115440156: cysteine proteinase 1-like [K01373; EC 3.4.22.41]
Bcp (115450023): cathepsin L [K01365; EC 3.4.22.15]
115447898: LOW QUALITY PROTEIN: lysosomal alpha-glucosidase [K12316; EC 3.2.1.20]
119188527: lysosomal alpha-glucosidase-like [K12316; EC 3.2.1.20]
115454837: lysosomal alpha-glucosidase-like isoform X1 [K12316; EC 3.2.1.20]
119189430: lysosomal alpha-glucosidase-like [K12316; EC 3.2.1.20]
115453139: lysosomal acid glucosylceramidase isoform X1 [K01201; EC 3.2.1.45]
115450922: lysosomal acid glucosylceramidase [K01201; EC 3.2.1.45]
115450928: lysosomal acid glucosylceramidase [K01201; EC 3.2.1.45]
115454519: lysosomal acid glucosylceramidase [K01201; EC 3.2.1.45]
115446648: lysosomal acid glucosylceramidase isoform X1 [K01201; EC 3.2.1.45]
115446055: alpha-N-acetylgalactosaminidase isoform X1 [K01204; EC 3.2.1.49]
115448589: LOW QUALITY PROTEIN: alpha-N-acetylglucosaminidase [K01205; EC 3.2.1.50]
Naglu (119193847): LOW QUALITY PROTEIN: alpha-N-acetylglucosaminidase-like [K01205; EC 3.2.1.50]
115445182: beta-glucuronidase [K01195; EC 3.2.1.31]
115445203: beta-glucuronidase [K01195; EC 3.2.1.31]
115448129: tissue alpha-L-fucosidase [K01206; EC 3.2.1.51]
115455589: tissue alpha-L-fucosidase [K01206; EC 3.2.1.51]
GlcNAcase3 (115447483): beta-hexosaminidase subunit beta [K12373; EC 3.2.1.52]
Hexo2 (115439993): chitooligosaccharidolytic beta-N-acetylglucosaminidase [K12373; EC 3.2.1.52]
115451800: beta-hexosaminidase subunit beta isoform X1 [K12373; EC 3.2.1.52]
Hexo1 (115446961): chitooligosaccharidolytic beta-N-acetylglucosaminidase [K12373; EC 3.2.1.52]
beta-Man (115446930): beta-mannosidase [K01192; EC 3.2.1.25]
115451563: lysosomal alpha-mannosidase [K12311; EC 3.2.1.24]
LManII (115452845): lysosomal alpha-mannosidase isoform X1 [K12311; EC 3.2.1.24]
115446404: lysosomal alpha-mannosidase isoform X1 [K12311; EC 3.2.1.24]
115444614: uncharacterized protein LOC115444614 [K01197; EC 3.2.1.35]
115452542: arylsulfatase I [K01135; EC 3.1.6.12]
115444077: arylsulfatase B isoform X1 [K01135; EC 3.1.6.12]
115444080: arylsulfatase J isoform X1 [K01135; EC 3.1.6.12]
115444090: arylsulfatase B [K01135; EC 3.1.6.12]
115442674: N-acetylglucosamine-6-sulfatase [K01137; EC 3.1.6.14]
Ids (115451146): iduronate 2-sulfatase isoform X2 [K01136; EC 3.1.6.13]
Sgsh (115448751): N-sulphoglucosamine sulphohydrolase isoform X1 [K01565; EC 3.10.1.1]
115447931: lipase 1-like [K01052; EC 3.1.1.13]
115449233: LOW QUALITY PROTEIN: lipase 3 [K01052; EC 3.1.1.13]
115450186: lipase 3-like [K01052; EC 3.1.1.13]
115451798: lipase 3 [K01052; EC 3.1.1.13]
115451804: lipase 3-like [K01052; EC 3.1.1.13]
119193614: lipase 1-like [K01052; EC 3.1.1.13]
115442942: lipase 1 [K01052; EC 3.1.1.13]
115443568: phospholipase A2 group XV [K06129; EC 3.1.1.5]
DNaseII (115441803): uncharacterized protein LOC115441803 [K01158; EC 3.1.22.1]
115448626: prostatic acid phosphatase isoform X1 [K14410; EC 3.1.3.2]
115446968: lysosomal acid phosphatase-like [K14410; EC 3.1.3.2]
115449826: sphingomyelin phosphodiesterase isoform X1 [K12350; EC 3.1.4.12]
115453114: N(4)-(Beta-N-acetylglucosaminyl)-L-asparaginase [K01444; EC 3.5.1.26]
Sap-r (115440590): uncharacterized protein LOC115440590 isoform X1 [K12382]
Ppt2 (115449627): lysosomal thioesterase PPT2 homolog [K01074; EC 3.1.2.22]
Ppt1 (115440042): palmitoyl-protein thioesterase 1 [K01074; EC 3.1.2.22]
Lamp1 (115445322): lysosome-associated membrane glycoprotein 1 [K06528]
119191124: LOW QUALITY PROTEIN: CD63 antigen-like [K06497]
115450424: CD63 antigen isoform X1 [K06497]
115451420: leukocyte surface antigen CD53 [K06497]
115451428: CD63 antigen [K06497]
115451434: CD63 antigen [K06497]
115452673: LOW QUALITY PROTEIN: CD63 antigen [K06497]
119189046: 23 kDa integral membrane protein-like [K06497]
115451413: CD63 antigen [K06497]
115442797: NPC intracellular cholesterol transporter 1 homolog 1b-like [K12385]
Npc1a (115443872): NPC intracellular cholesterol transporter 1 isoform X1 [K12385]
119189875: NPC intracellular cholesterol transporter 1-like [K12385]
115446887: NPC intracellular cholesterol transporter 1 [K12385]
115449149: uncharacterized protein LOC115449149 [K13443]
Npc2d (115449163): uncharacterized protein LOC115449163 [K13443]
Npc2c (115449164): uncharacterized protein LOC115449164 [K13443]
115449165: NPC intracellular cholesterol transporter 2 [K13443]
115443443: ecdysteroid-regulated 16 kDa protein-like [K13443]
115451534: NPC intracellular cholesterol transporter 2-like [K13443]
115447195: ecdysteroid-regulated 16 kDa protein [K13443]
115447422: MD-2-related lipid-recognition protein [K13443]
115447428: MD-2-related lipid-recognition protein-like [K13443]
Ctns (115453588): cystinosin homolog isoform X1 [K12386]
119191338: sialin-like [K12301]
115456197: LOW QUALITY PROTEIN: sialin [K12301]
Picot (115442806): putative inorganic phosphate cotransporter isoform X1 [K12301]
115447643: lysosomal-associated transmembrane protein 4A isoform X1 [K12387]
115446173: porimin [K06546]
Cln7 (115440847): major facilitator superfamily domain-containing protein 8 [K12307]
115450328: heparan-alpha-glucosaminide N-acetyltransferase [K10532; EC 2.3.1.78]
Hgsnat (115442167): heparan-alpha-glucosaminide N-acetyltransferase isoform X1 [K10532; EC 2.3.1.78]
115441097: formylglycine-generating enzyme [K13444; EC 1.8.3.7]
119188355: formylglycine-generating enzyme-like isoform X1 [K13444; EC 1.8.3.7]
115441584: cation-dependent mannose-6-phosphate receptor [K10089]
Chc (115443281): clathrin heavy chain [K04646]
AP-1gamma (115451085): AP-1 complex subunit gamma-1 isoform X1 [K12391]
AP-1-2beta (115443271): AP-1 complex subunit beta-1 [K12392]
AP-1mu (115447410): AP-1 complex subunit mu-1 [K12393]
AP-1sigma (115447558): AP-1 complex subunit sigma-2 isoform X1 [K12394]
garnet (115448998): LOW QUALITY PROTEIN: AP-3 complex subunit delta [K12396]
rb (115444778): AP-3 complex subunit beta-2 isoform X1 [K12397]
carmine (115441841): AP-3 complex subunit mu-1 [K12398]
or (115448620): AP-3 complex subunit sigma-2 [K12399]
Gga (115439845): ADP-ribosylation factor-binding protein GGA3 [K12404]
115442152: lipopolysaccharide-induced tumor necrosis factor-alpha factor homolog isoform X2 [K19363]
115442164: lipopolysaccharide-induced tumor necrosis factor-alpha factor homolog [K19363]
115443417: lipopolysaccharide-induced tumor necrosis factor-alpha factor homolog [K19363]
115443418: lipopolysaccharide-induced tumor necrosis factor-alpha factor homolog [K19363]
115445752: lipopolysaccharide-induced tumor necrosis factor-alpha factor homolog isoform X1 [K19363]
115444914: LITAF domain-containing protein [K19363]
